Organism: Eudyptes filholi. Proteins placed by automatic annotation (unreviewed entries).

Member: cytochrome-c oxidase (EC 7.1.1.9). Genes: COI (A0A3Q8TPU8)
  4 Fe(II)-[cytochrome c] + O2 + 8 H(+)(in) = 4 Fe(III)-[cytochrome c] + 2 H2O + 4 H(+)(out) [RHEA:11436]
Other members. Genes: COX7C (FQV13_0013360, A0A8K0B7P2), COX6A1 (FQV13_0002605, A0A8K0BBF4), COX7B (FQV13_0008844, A0A8K0FHM6), COX4I1 (FQV13_0001957, A0A8K0FRY5), COX5A (FQV13_0004300, A0A8K0FS39)

Pathway: oxidative phosphorylation (energy metabolism) in Eudyptes filholi.
